Mismatch repair - Halanaerobium hydrogeniformans
KEGG pathway has03430
Organism: Halanaerobium hydrogeniformans (Prokaryotes > Bacteria > Clostridia > Halanaerobium)
The steps and any description are KEGG's general ones. This genome's genes are matched to them by orthology.
Class: Genetic Information Processing > Replication and repair

[Genes]
- Halsa_0002: DNA polymerase III, beta subunit [K02338; EC 2.7.7.7]
- Halsa_0225: Type II site-specific deoxyribonuclease [K03573]
- Halsa_0336: DNA polymerase III, subunits gamma and tau [K02343; EC 2.7.7.7]
- Halsa_0343: DNA polymerase III, delta prime subunit [K02341; EC 2.7.7.7]
- Halsa_1046: UvrD/REP helicase [K03657; EC 5.6.2.4]
- Halsa_1254: DNA mismatch repair protein MutL [K03572]
- Halsa_1255: DNA mismatch repair protein MutS [K03555]
- Halsa_1285: DNA mismatch repair protein MutS domain protein [K03555]
- Halsa_1333: DNA polymerase III, alpha subunit [K03763; EC 2.7.7.7]
- Halsa_1392: exodeoxyribonuclease VII, small subunit [K03602; EC 3.1.11.6]
- Halsa_1393: exodeoxyribonuclease VII, large subunit [K03601; EC 3.1.11.6]
- Halsa_1464: MutS2 family protein [K07456]
- Halsa_1644: single-stranded-DNA-specific exonuclease RecJ [K07462; EC 3.1.-.-]
- Halsa_1690: DNA polymerase III, delta subunit [K02340; EC 2.7.7.7]
- Halsa_1820: DNA polymerase III, alpha subunit [K02337; EC 2.7.7.7]
- Halsa_1835: DNA ligase, NAD-dependent [K01972; EC 6.5.1.2]
- Halsa_1836: ATP-dependent DNA helicase PcrA [K03657; EC 5.6.2.4]
- Halsa_1841: single-stranded-DNA-specific exonuclease RecJ [K07462; EC 3.1.-.-]
- Halsa_1843: UvrD/REP helicase [K03657; EC 5.6.2.4]
- Halsa_2371: single-strand binding protein [K03111]
